A KEGG organism pathway
Organism: Stanieria sp. NIES-3757 (Prokaryotes > Bacteria > Cyanobacteriota > Stanieria)
Projected from a reference pathway through KEGG orthologs, so not all of it need apply to this organism.

## Genes
  STA3757_34070: endonuclease III [K10773; EC 3.2.2.-, 4.2.99.18]
  STA3757_34890: formamidopyrimidine-DNA glycosylase [K10563; EC 3.2.2.23, 4.2.99.18]
  STA3757_30230: HhH-GPD family protein [K01247; EC 3.2.2.21]
  STA3757_26250: Uracil-DNA glycosylase superfamily protein [K21929; EC 3.2.2.27]
  xthA (STA3757_23940): exodeoxyribonuclease III [K01142; EC 3.1.11.2]
  STA3757_12010: single-stranded-DNA-specific exonuclease RecJ [K07462; EC 3.1.-.-]
  STA3757_47150: single-stranded-DNA-specific exonuclease RecJ [K07462; EC 3.1.-.-]
  STA3757_36850: DNA ligase, NAD-dependent [K01972; EC 6.5.1.2]

This pathway is Base excision repair - Stanieria sp. NIES-3757.
KEGG pathway stan03410
Class: Genetic Information Processing > Replication and repair
